Organism: Bifidobacterium italicum. Proteins placed by automatic annotation (unreviewed entries).

Sub-pathway: D-xylulose 5-phosphate from L-arabinose (bacterial route)
Step 1 of 3: L-arabinose isomerase (EC 5.3.1.4). Genes: araA (B1400_0392, A0A2A2ELI9)
  beta-L-arabinopyranose = L-ribulose [RHEA:14821]

Pathway: L-arabinose degradation via L-ribulose (carbohydrate degradation) in Bifidobacterium italicum.
